Organism: Lactuca sativa

Inferred computationally, by protein orthology, from the curated rice pathway; names of forms and residue numbers follow that pathway's proteins.

Steps (the source gives no order; links and order are inferred where one step's product is used by another):

Step 1. Expression of OSH15
Outputs: OSH15 (gene-LSAT_6X108340)
Compartment: nucleoplasm
Next: step 4

Step 2. Expression of OSTCP18
Outputs: Homologues of OSTCP18
Compartment: nucleoplasm
Where:
  Homologues of OSTCP18 = any of gene-LSAT_5X22620, gene-LSAT_4X110881
Next: step 4

Step 3. Expression of PCF8
Outputs: PCF8 (gene-LSAT_7X27781)
Compartment: nucleoplasm
Next: step 4

Step 4. Expression of OSERF32
Outputs: Homologues of OSERF32
Compartment: nucleoplasm
Activators (+): PCF8 (gene-LSAT_7X27781) | OSH15 (gene-LSAT_6X108340) | Homologues of OSTCP18
Where:
  Homologues of OSERF32 = any of gene-LSAT_3X1301, gene-LSAT_7X11381, gene-LSAT_4X45781, gene-LSAT_3X129940
Next: step 14

Step 5. Expression of EREBP129
Outputs: Homologues of EREBP129
Compartment: nucleoplasm
Where:
  Homologues of EREBP129 = any of EREBP129 (gene-LSAT_8X38520), EREBP129 (gene-LSAT_4X19860)
Next: step 7

Step 6. Expression of OSERF103
Outputs: gene-LSAT_5X112660
Compartment: nucleoplasm
Next: step 7

Step 7. Expression of OSERF104
Outputs: gene-LSAT_5X112660
Compartment: nucleoplasm
Activators (+): gene-LSAT_5X112660 | Homologues of EREBP129

Step 8. Expression of OSH1
Outputs: gene-LSAT_6X108340
Compartment: nucleoplasm
Next: step 14

Step 9. Expression of OSNAC1
Outputs: Homologues of OsNAC2
Compartment: nucleoplasm
Where:
  Homologues of OsNAC2 = any of gene-LSAT_0X45640, gene-LSAT_4X169300, gene-LSAT_4X109600, gene-LSAT_1X14220, gene-LSAT_5X20601
Next: step 14

Step 10. Expression of OSWRKY24
Outputs: Homologues of OSWRKY24
Compartment: nucleoplasm
Where:
  Homologues of OSWRKY24 = any of gene-LSAT_5X173860, gene-LSAT_9X14580
Next: step 14

Step 11. Expression of OSWRKY71
Outputs: Homologues of Os06g0649000
Compartment: nucleoplasm
Where:
  Homologues of Os06g0649000 = any of gene-LSAT_5X62060, gene-LSAT_4X86881, gene-LSAT_3X25221
Next: step 14

Step 12. Expression of OSWRKY70
Outputs: Homologues of OSWRKY70
Compartment: nucleoplasm
Where:
  Homologues of OSWRKY70 = any of gene-LSAT_5X173860, gene-LSAT_9X14580
Next: step 14

Step 13. Expression of OSWRKY74
Outputs: Homologues of OSWRKY74
Compartment: nucleoplasm
Where:
  Homologues of OSWRKY74 = any of gene-LSAT_3X139241, gene-LSAT_6X84341, gene-LSAT_8X6060
Next: step 14

Step 14. Expression of OSBBX6
Outputs: Homologues of OsBBX6
Compartment: nucleoplasm
Activators (+): Homologues of DREB1G | Homologues of OSERF32 | gene-LSAT_6X108340 | Homologues of OsNAC2 | Homologues of OSWRKY24 | Homologues of OSWRKY70 | Homologues of Os06g0649000 | Homologues of OSWRKY74
Where:
  Homologues of OsBBX6 = any of gene-LSAT_5X125200, gene-LSAT_7X92040, gene-LSAT_5X26000
  Homologues of DREB1G = any of DREB1G (gene-LSAT_9X54101), DREB1G (gene-LSAT_2X130641), DREB1G (gene-LSAT_9X114720), DREB1G (gene-LSAT_9X114680), DREB1G (gene-LSAT_9X54880), DREB1G (gene-LSAT_9X54680), DREB1G (gene-LSAT_9X54860), DREB1G (gene-LSAT_9X53960), DREB1G (gene-LSAT_9X53921), DREB1G (gene-LSAT_6X13081), DREB1G (gene-LSAT_9X54780), DREB1G (gene-LSAT_9X54900)

Step 15. Expression of OsJMJ-C4
Outputs: Homologues of OsJMJ-C4
Compartment: nucleoplasm
Where:
  Homologues of OsJMJ-C4 = any of gene-LSAT_5X69760, gene-LSAT_1X42061, gene-LSAT_5X71801, gene-LSAT_5X69640, gene-LSAT_5X69960, gene-LSAT_5X71781, gene-LSAT_5X69780, gene-LSAT_5X70140, gene-LSAT_5X69560

Step 16. Expression of DCA1
Outputs: gene-LSAT_1X64601
Compartment: nucleoplasm

Step 17. Expression of Os02g0646200
Outputs: Homologues of OsBBX6
Compartment: nucleoplasm

Step 18. Expression of Os02g0713700
Outputs: gene-LSAT_9X48201
Compartment: nucleoplasm

Step 19. Expression of Os05g0589400
Outputs: gene-LSAT_5X145621
Compartment: nucleoplasm

Step 20. Expression of OSERF20
Outputs: Homologues of OSERF20
Compartment: nucleoplasm
Where:
  Homologues of OSERF20 = any of gene-LSAT_6X13121, gene-LSAT_3X5680, gene-LSAT_3X5800

Step 21. Expression of OSCOL16
Outputs: Homologues of OSCOL16
Compartment: nucleoplasm
Where:
  Homologues of OSCOL16 = any of gene-LSAT_3X59241, gene-LSAT_7X6501

Step 22. Expression of OSMYB48
Outputs: gene-LSAT_9X22041
Compartment: nucleoplasm

Step 23. Expression of OSMYB61
Outputs: gene-LSAT_9X85801
Compartment: nucleoplasm

Step 24. Expression of HSFB4A
Outputs: Homologues of HSFB4A
Compartment: nucleoplasm
Where:
  Homologues of HSFB4A = any of HSFB4A (gene-LSAT_4X126681), HSFB4A (gene-LSAT_1X21321)

Step 25. Expression of HOX12
Outputs: HOX12/ OsGT1 (gene-LSAT_3X78821)
Compartment: nucleoplasm

Step 26. Expression of OSMYB55
Outputs: gene-LSAT_7X38881
Compartment: nucleoplasm

Step 27. Expression of OsbHLH96
Outputs: Homologues of OsbHLH96
Compartment: nucleoplasm
Where:
  Homologues of OsbHLH96 = any of gene-LSAT_6X106080, gene-LSAT_9X74300

Members (64): gene-LSAT_0X45640, gene-LSAT_1X14220, gene-LSAT_1X21321, gene-LSAT_1X42061, gene-LSAT_1X64601, gene-LSAT_2X130641, gene-LSAT_3X129940, gene-LSAT_3X1301, gene-LSAT_3X139241, gene-LSAT_3X25221, gene-LSAT_3X5680, gene-LSAT_3X5800, gene-LSAT_3X59241, gene-LSAT_3X78821, gene-LSAT_4X109600, gene-LSAT_4X110881, gene-LSAT_4X126681, gene-LSAT_4X169300, gene-LSAT_4X19860, gene-LSAT_4X45781, gene-LSAT_4X86881, gene-LSAT_5X112660, gene-LSAT_5X125200, gene-LSAT_5X145621, gene-LSAT_5X173860, gene-LSAT_5X20601, gene-LSAT_5X22620, gene-LSAT_5X26000, gene-LSAT_5X62060, gene-LSAT_5X69560, gene-LSAT_5X69640, gene-LSAT_5X69760, gene-LSAT_5X69780, gene-LSAT_5X69960, gene-LSAT_5X70140, gene-LSAT_5X71781, gene-LSAT_5X71801, gene-LSAT_6X106080, gene-LSAT_6X108340, gene-LSAT_6X13081, gene-LSAT_6X13121, gene-LSAT_6X84341, gene-LSAT_7X11381, gene-LSAT_7X27781, gene-LSAT_7X38881, gene-LSAT_7X6501, gene-LSAT_7X92040, gene-LSAT_8X38520, gene-LSAT_8X6060, gene-LSAT_9X114680, gene-LSAT_9X114720, gene-LSAT_9X14580, gene-LSAT_9X22041, gene-LSAT_9X48201, gene-LSAT_9X53921, gene-LSAT_9X53960, gene-LSAT_9X54101, gene-LSAT_9X54680, gene-LSAT_9X54780, gene-LSAT_9X54860, gene-LSAT_9X54880, gene-LSAT_9X54900, gene-LSAT_9X74300, gene-LSAT_9X85801

These steps make up the pathway: Regulation of seed germination and coleoptile growth under submergence and normal gravity environment
Plant Reactome R-LSA-9826782; GO: gravitropism (GO:0009630)

Parent pathway: Gravitropism under normal or artificial gravity environments